Protoporphyrin-IX biosynthesis in Streptomyces kanasensis

Class: Porphyrin-containing compound metabolism. Proteins placed by automatic annotation (unreviewed entries).

Sub-pathway: 5-aminolevulinate from L-glutamyl-tRNA(Glu)
Step 1 of 2: glutamyl-tRNA reductase (EC 1.2.1.70). Genes: hemA (ATE80_23545, A0A100Y2F8)
  (S)-4-amino-5-oxopentanoate + tRNA(Glu) + NADP(+) = L-glutamyl-tRNA(Glu) + NADPH + H(+) [RHEA:12344]
Step 2 of 2: glutamate-1-semialdehyde 2,1-aminomutase (EC 5.4.3.8). Genes: hemL (ATE80_28210, A0A100Y0U0)
  (S)-4-amino-5-oxopentanoate = 5-aminolevulinate [RHEA:14265]

Sub-pathway: coproporphyrinogen-III from 5-aminolevulinate
Step 1 of 4: porphobilinogen synthase (EC 4.2.1.24). Genes: ATE80_23495 (A0A124EC39)
  2 5-aminolevulinate = porphobilinogen + 2 H2O + H(+) [RHEA:24064]
Step 4 of 4: uroporphyrinogen decarboxylase (EC 4.1.1.37). Genes: hemE (ATE80_14165, A0A100Y5V6)
  uroporphyrinogen III + 4 H(+) = coproporphyrinogen III + 4 CO2 [RHEA:19865]
